MapMan bin: Vesicle trafficking > exocytic trafficking > exocytosis regulation
Species: Solanum tuberosum
Database: MapMan bin assignment (PLAZA 5.0)
Identifier: 22.5.2
Parent bin: Vesicle trafficking > exocytic trafficking
Child terms with annotated genes: Vesicle trafficking > exocytic trafficking > exocytosis regulation > regulatory protein (SCAMP) (5); Vesicle trafficking > exocytic trafficking > exocytosis regulation > regulatory protein (NERD1) (1)

Vesicle trafficking > exocytic trafficking > exocytosis regulation > regulatory protein (SCAMP) (5):
- LOC102580442 (secretory carrier-associated membrane protein 1-like)
- LOC102581069 (secretory carrier-associated membrane protein 3-like)
- LOC102593783 (secretory carrier-associated membrane protein 2-like)
- LOC102604300 (secretory carrier-associated membrane protein 1-like)
- LOC102606256 (secretory carrier-associated membrane protein 2-like)

Vesicle trafficking > exocytic trafficking > exocytosis regulation > regulatory protein (NERD1) (1):
LOC102599755
